CMP-3-deoxy-D-manno-octulosonate biosynthesis in Kumtagia ephedrae

Class: Nucleotide-sugar biosynthesis. Proteins placed by automatic annotation (unreviewed entries).

Sub-pathway: CMP-3-deoxy-D-manno-octulosonate from 3-deoxy-D-manno-octulosonate and CTP
Step 1 of 1: 3-deoxy-manno-octulosonate cytidylyltransferase (EC 2.7.7.38). Genes: kdsB (C7I84_13785, A0A2P7S9F0)
  3-deoxy-alpha-D-manno-oct-2-ulosonate + CTP = CMP-3-deoxy-beta-D-manno-octulosonate + diphosphate [RHEA:23448]
